Organism: Salix purpurea
Source: PlantRegMap
Method: promoter motif matches that lie in conserved elements or pass the FunTFBS conservation filter

Targets with a functional binding site (FunTFBS) (19):
SapurV1A.0035s0920, SapurV1A.0067s0070, SapurV1A.0077s0380, SapurV1A.0084s0540, SapurV1A.0106s0120, SapurV1A.0128s0060, SapurV1A.0174s0080, SapurV1A.0188s0020, SapurV1A.0190s0290, SapurV1A.0226s0030, SapurV1A.0262s0290, SapurV1A.0553s0010, SapurV1A.0587s0020, SapurV1A.0957s0020, SapurV1A.1189s0050, SapurV1A.1205s0110, SapurV1A.1685s0010, SapurV1A.2261s0040, SapurV1A.2926s0010

Targets with a motif in a conserved element (104):
SapurV1A.0821s0150, SapurV1A.0052s0460, SapurV1A.2868s0030, SapurV1A.0118s0340, SapurV1A.0153s0370, SapurV1A.0033s0080, SapurV1A.0870s0140, SapurV1A.1030s0120, SapurV1A.1611s0010, SapurV1A.0588s0010, SapurV1A.0263s0310, SapurV1A.1955s0020, SapurV1A.0420s0350, SapurV1A.0029s0600, SapurV1A.0130s0250, SapurV1A.0218s0460, SapurV1A.0661s0090, SapurV1A.0808s0150, SapurV1A.0077s0490, SapurV1A.0099s0270, SapurV1A.1086s0120, SapurV1A.0162s0020, SapurV1A.1426s0030, SapurV1A.1383s0050, SapurV1A.0263s0180,
SapurV1A.1383s0020, SapurV1A.2172s0010, SapurV1A.1878s0020, SapurV1A.0443s0100, SapurV1A.0029s0060, SapurV1A.0916s0130, SapurV1A.1676s0020, SapurV1A.0017s0270, SapurV1A.0067s0560, SapurV1A.0173s0240, SapurV1A.0525s0230, SapurV1A.0489s0010, SapurV1A.1030s0130, SapurV1A.0669s0100, SapurV1A.0273s0110, SapurV1A.0904s0070, SapurV1A.0215s0280, SapurV1A.0139s0300, SapurV1A.0141s0150, SapurV1A.0933s0070, SapurV1A.1092s0010, SapurV1A.0060s0710, SapurV1A.0185s0200, SapurV1A.1529s0070, SapurV1A.0535s0030,
SapurV1A.0402s0050, SapurV1A.0007s0500, SapurV1A.0196s0420, SapurV1A.0751s0020, SapurV1A.0078s0030, SapurV1A.0765s0080, SapurV1A.0367s0250, SapurV1A.0565s0030, SapurV1A.0025s0410, SapurV1A.0076s0210, SapurV1A.0312s0170, SapurV1A.0011s0140, SapurV1A.0041s0830, SapurV1A.0474s0210, SapurV1A.0739s0020, SapurV1A.0010s0870, SapurV1A.0090s0820, SapurV1A.0135s0300, SapurV1A.0608s0240, SapurV1A.0793s0040, SapurV1A.0449s0220, SapurV1A.0270s0270, SapurV1A.0112s0150, SapurV1A.0036s0470, SapurV1A.0173s0180,
SapurV1A.1757s0010, SapurV1A.0130s0510, SapurV1A.0456s0290, SapurV1A.0802s0040, SapurV1A.0022s0550, SapurV1A.0962s0100, SapurV1A.0029s0580, SapurV1A.3733s0010, SapurV1A.0828s0080, SapurV1A.0070s0120, SapurV1A.1982s0020, SapurV1A.0976s0090, SapurV1A.0483s0070, SapurV1A.1126s0050, SapurV1A.0013s0990, SapurV1A.0060s0420, SapurV1A.1351s0010, SapurV1A.3985s0010, SapurV1A.0480s0170, SapurV1A.0764s0090, SapurV1A.0054s0280, SapurV1A.1387s0040, SapurV1A.0209s0060, SapurV1A.0170s0120, SapurV1A.0185s0130,
SapurV1A.0521s0080, SapurV1A.0194s0010, SapurV1A.0079s0560, SapurV1A.0751s0070

Regulon: SapurV1A.0555s0160 targets
